Organism: Olea europaea

Inferred computationally, by protein orthology, from the curated rice pathway; names of forms and residue numbers follow that pathway's proteins.

Steps (the source gives no order):

Reaction 1: PIN LIKES mediated auxin transport from endoplasmic reticulum to cytosol
Inputs: IAA [endoplasmic reticulum lumen]
Outputs: IAA [cytosol]
Catalyst: PILS homolog auxin transporter [endoplasmic reticulum membrane], auxin transmembrane transporter activity
Where:
  IAA = indole-3-acetic acid
  PILS homolog auxin transporter = any of Homologues of PILS1, Homologues of PILS2, Homologues of PILS6a, Homologues of PILS7a
  Homologues of PILS1 = any of OE9A015146, OE9A009727, OE9A005578, OE9A020392
  Homologues of PILS2 = any of OE9A024320, OE9A062265
  Homologues of PILS6a = any of OE9A029668, OE9A055484, OE9A112762
  Homologues of PILS7a = any of OE9A029633, OE9A112705, OE9A005720

Reaction 2: IAA transport from vacuolar lumen to cytoplasm: WAT1 mediated
Inputs: IAA [plant-type vacuole lumen]
Outputs: IAA [cytosol]
Catalyst: Homologues of WAT1 homolog [plant-type vacuole membrane], auxin transmembrane transporter activity
Where:
  Homologues of WAT1 homolog = any of OE9A033888, OE9A119531, OE9A038133, OE9A035974, OE9A006270

Genes (17): OE9A005578, OE9A005720, OE9A006270, OE9A009727, OE9A015146, OE9A020392, OE9A024320, OE9A029633, OE9A029668, OE9A033888, OE9A035974, OE9A038133, OE9A055484, OE9A062265, OE9A112705, OE9A112762, OE9A119531

These steps make up the pathway: Intracellular auxin transport
Plant Reactome R-OEU-8868949; GO: obsolete auxin homeostasis (GO:0010252)

Parent pathway: Auxin transport